# Efferocytosis - Pseudomonas thivervalensis
KEGG pathway pthv04148
Organism: Pseudomonas thivervalensis (Prokaryotes > Bacteria > other Gammaproteobacteria > Pseudomonas)
Genes are placed on KEGG's reference pathway by orthology. The organism may not use every step.
Only part of this genome's gene assignments is listed here.
Class: Cellular Processes > Transport and catabolism

Genes
* petA (CE140_22670): ubiquinol-cytochrome c reductase iron-sulfur subunit [K00411; EC 7.1.1.8]
